Citrate cycle (TCA cycle) - Methanoregula formicica
KEGG pathway mfo00020
Organism: Methanoregula formicica (Prokaryotes > Archaea > Methanobacteriota > Methanoregula)
Derived from the reference map by orthology, which does not show that the pathway is active here.
Class: Metabolism > Carbohydrate metabolism

The citrate cycle (TCA cycle, Krebs cycle) is an important aerobic pathway for the final steps of the oxidation of carbohydrates and fatty acids. The cycle starts with acetyl-CoA, the activated form of acetate, derived from glycolysis and pyruvate oxidation for carbohydrates and from beta oxidation of fatty acids. The two-carbon acetyl group in acetyl-CoA is transferred to the four-carbon compound of oxaloacetate to form the six-carbon compound of citrate. In a series of reactions two carbons in citrate are oxidized to CO2 and the reaction pathway supplies NADH for use in the oxidative phosphorylation and other metabolic processes. The pathway also supplies important precursor metabolites including 2-oxoglutarate. At the end of the cycle the remaining four-carbon part is transformed back to oxaloacetate. According to the genome sequence data, many organisms seem to lack genes for the full cycle, but contain genes for specific segments.

Citrate cycle, second carbon oxidation, 2-oxoglutarate => oxaloacetate (module M00011, partly present):
Step 1: 2-Oxoglutarate + Enzyme N6-(lipoyl)lysine => [Dihydrolipoyllysine-residue succinyltransferase] S-succinyldihydrolipoyllysine. Reaction R00621 then R03316 or R01700. No gene is listed for this step.
Step 2: [Dihydrolipoyllysine-residue succinyltransferase] S-succinyldihydrolipoyllysine <=> Succinyl-CoA + Enzyme N6-(dihydrolipoyl)lysine. Reaction R02570. No gene is listed for this step.
Step 3: Enzyme N6-(dihydrolipoyl)lysine <=> Enzyme N6-(lipoyl)lysine. Enzyme N6-(dihydrolipoyl)lysine + NAD+ <=> Enzyme N6-(lipoyl)lysine + NADH + H+ (R07618, EC 1.8.1.4). Catalysed by dihydrolipoyl dehydrogenase: Metfor_0331.
- Alternative to steps 1-2: 2-Oxoglutarate <=> Succinyl-CoA. 2 Reduced ferredoxin + Succinyl-CoA + CO2 + 2 H+ <=> 2 Oxidized ferredoxin + 2-Oxoglutarate + CoA (R01197, EC 1.2.7.11, 1.2.7.3). Catalysed by 2-oxoglutarate/2-oxoacid ferredoxin oxidoreductase subunit alpha: Metfor_0760, Metfor_2322; 2-oxoglutarate/2-oxoacid ferredoxin oxidoreductase subunit beta: Metfor_0761, Metfor_2321; 2-oxoglutarate ferredoxin oxidoreductase subunit delta: Metfor_2323; 2-oxoglutarate ferredoxin oxidoreductase subunit gamma: Metfor_2320.
Step 4: Succinyl-CoA <=> Succinate. ATP + Succinate + CoA <=> ADP + Orthophosphate + Succinyl-CoA (R00405, EC 6.2.1.5). Catalysed by succinyl-CoA synthetase alpha subunit: Metfor_2318; succinyl-CoA synthetase beta subunit: Metfor_2319.
Step 5: Succinate <=> Fumarate. Reaction R02164. No gene is listed for this step.
Step 6: Fumarate <=> (S)-Malate. (S)-Malate <=> Fumarate + H2O (R01082, EC 4.2.1.2). Catalysed by fumarate hydratase subunit alpha: Metfor_2325; fumarate hydratase subunit beta: Metfor_2324.
Step 7: (S)-Malate <=> Oxaloacetate. (S)-Malate + NAD+ <=> Oxaloacetate + NADH + H+ (R00342, EC 1.1.1.37). Catalysed by malate dehydrogenase: Metfor_2164, Metfor_2697.

Further reactions:
- Pyruvate <=> Acetyl-CoA. 2 Reduced ferredoxin + Acetyl-CoA + CO2 + 2 H+ <=> 2 Oxidized ferredoxin + Pyruvate + CoA (R01196, EC 1.2.7.1, 1.2.7.11). Catalysed by pyruvate ferredoxin oxidoreductase alpha subunit: Metfor_2540, Metfor_2909; pyruvate ferredoxin oxidoreductase beta subunit: Metfor_2541, Metfor_2908; pyruvate ferredoxin oxidoreductase delta subunit: Metfor_2539, Metfor_2911; pyruvate ferredoxin oxidoreductase gamma subunit: Metfor_2538, Metfor_2910; 2-oxoglutarate/2-oxoacid ferredoxin oxidoreductase subunit alpha: Metfor_0760, Metfor_2322; 2-oxoglutarate/2-oxoacid ferredoxin oxidoreductase subunit beta: Metfor_0761, Metfor_2321.
- Pyruvate => Oxaloacetate. ATP + Pyruvate + HCO3- <=> ADP + Orthophosphate + Oxaloacetate (R00344, EC 6.4.1.1). Catalysed by pyruvate carboxylase subunit A: Metfor_1317; pyruvate carboxylase subunit B: Metfor_1318.

Compounds on the reference map, across all species:
Pyruvate; Acetyl-CoA; 2-Oxoglutarate; Oxaloacetate; Succinate; Thiamin diphosphate; Phosphoenolpyruvate; Succinyl-CoA; Fumarate; (S)-Malate; Citrate; Isocitrate; cis-Aconitate; 2-(alpha-Hydroxyethyl)thiamine diphosphate; Oxalosuccinate; 3-Carboxy-1-hydroxypropyl-ThPP; Enzyme N6-(lipoyl)lysine; Enzyme N6-(dihydrolipoyl)lysine; [Dihydrolipoyllysine-residue succinyltransferase] S-succinyldihydrolipoyllysine; [Dihydrolipoyllysine-residue acetyltransferase] S-acetyldihydrolipoyllysine

Modules complete in this genome:
- Pyruvate oxidation, pyruvate => acetyl-CoA (M00307)

Related pathways:
- Glycolysis / Gluconeogenesis; Ascorbate and aldarate metabolism; Fatty acid biosynthesis; Fatty acid degradation; Oxidative phosphorylation; Arginine biosynthesis; Alanine, aspartate and glutamate metabolism; Valine, leucine and isoleucine degradation; Tyrosine metabolism; D-Amino acid metabolism; Glyoxylate and dicarboxylate metabolism
